One subsystem of EMBL GEMs Solitalea canadensis DSM 3403, a genome-scale metabolic model of Solitalea canadensis DSM 3403: 23 reactions and 9 genes.
The model file names no subsystems; reactions are grouped by the subsystem or pathway that their identifiers have in BiGG, VMH, KEGG or MetaCyc, so a group may be only a fragment of its pathway.

1. 2-oxobutanoate transport via diffusion (extracellular to periplasm)
   2-Oxobutanoate [extracellular space] ⇌ 2-Oxobutanoate [periplasm]
   Genes: WP_014682409.1 or WP_081480036.1

2. 3,4DHBZt2
   3,4-Dihydroxybenzoate [extracellular space] ⇌ 3,4-Dihydroxybenzoate [periplasm]
   Genes: WP_014678767.1

3. 3-methylbutanoic acid transport via diffusion (extracellular to periplasm)
   3-Methylbutanoic acid [extracellular space] ⇌ 3-Methylbutanoic acid [periplasm]
   Genes: WP_014682409.1 or WP_081480036.1

4. 4-hydroxybenzaldehyde transport via diffusion (extracellular to periplasm)
   4-Hydroxybenzaldehyde [extracellular space] ⇌ 4-Hydroxybenzaldehyde [periplasm]
   Genes: WP_014682409.1 or WP_081480036.1

5. 4-Hydroxybenzoate transport (extracellular)
   4-Hydroxybenzoate [extracellular space] ⇌ 4-Hydroxybenzoate [periplasm]
   Genes: WP_014682409.1 or WP_081480036.1

6. Arsenate transporter (extracellular to periplasm)
   Arsenate [extracellular space] ⇌ Arsenate [periplasm]
   Genes: WP_014682409.1 or WP_081480036.1

7. Butanol transport via diffusion (extracellular to periplasm)
   Butanol [extracellular space] ⇌ Butanol [periplasm]
   Genes: WP_014682409.1 or WP_081480036.1

8. Benzoate transport via diffusion (extracellular to periplasm)
   Benzoate [extracellular space] ⇌ Benzoate [periplasm]
   Genes: WP_014682409.1 or WP_081480036.1

9. CHOLS LPAREN ex RPAREN
   Choline sulfate [extracellular space] ⇌ Choline sulfate [periplasm]
   Genes: WP_042481355.1

10. Guanine transport via diffusion (extracellular to periplasm)
   Guanine [extracellular space] ⇌ Guanine [periplasm]
   Genes: WP_014682409.1 or WP_081480036.1

11. 4-hydroxyphenylacetate transport via diffusion (extracellular to periplasm)
   4-Hydroxyphenylacetate [extracellular space] ⇌ 4-Hydroxyphenylacetate [periplasm]
   Genes: WP_014680871.1

12. Isobutyrate transport via diffusion (extracellular to periplasm)
   Isobutyrate [extracellular space] ⇌ Isobutyrate [periplasm]
   Genes: WP_014682409.1 or WP_081480036.1

13. KDO(2)-lipid IV A transport via vector (periplasm to extracellular)
   KDO(2)-lipid IV(A) [periplasm] → KDO(2)-lipid IV(A) [extracellular space]

14. Nitrogen exchange, diffusion (extra-organism to periplasm)
   Nitrogen [extracellular space] ⇌ Nitrogen [periplasm]
   Genes: WP_014682409.1 or WP_081480036.1

15. Oxalate:Formate antiporter (extracellular to periplasm)
   Oxalate [extracellular space] ⇌ Oxalate [periplasm]
   Genes: WP_014682409.1 or WP_081480036.1

16. Protoheme transport irreversible out via diffusion (periplasm to extracellular)
   Protoheme [periplasm] → Protoheme [extracellular space]

17. Propanol transport via diffusion (extracellular to periplasm)
   1-Propanol [extracellular space] ⇌ 1-Propanol [periplasm]
   Genes: WP_014682409.1 or WP_081480036.1

18. Salmochelin S4 Fe III transport via ton system extracellular
   H+ [periplasm] + Salmochelin-S4-Fe-III [extracellular space] → H+ [cytosol] + Salmochelin-S4-Fe-III [periplasm]

19. Toluene  outer membrane porin transport
   Toluene [extracellular space] ⇌ Toluene [periplasm]
   Genes: WP_014682409.1 or WP_081480036.1

20. Novobiocin transport via diffusion (extracellular to periplasm)
   Novobiocin [extracellular space] ⇌ Novobiocin [periplasm]
   Genes: none (spontaneous)

21. Novobiocin transport via TolC system
   H+ [periplasm] + Novobiocin [periplasm] → H+ [cytosol] + Novobiocin [extracellular space]
   Genes: (WP_014679155.1 and WP_014679992.1 and WP_014682417.1) or (WP_014679155.1 and WP_014682169.1 and WP_014682417.1)

22. Rifampin transport via diffusion (extracellular to periplasm)
   Rifampin [extracellular space] ⇌ Rifampin [periplasm]
   Genes: none (spontaneous)

23. Rifampin transport via TolC system
   H+ [periplasm] + Rifampin [periplasm] → H+ [cytosol] + Rifampin [extracellular space]
   Genes: (WP_014679155.1 and WP_014679992.1 and WP_014682417.1) or (WP_014679155.1 and WP_014682169.1 and WP_014682417.1)

Genes: WP_014682409.1, WP_081480036.1, WP_014678767.1, WP_042481355.1, WP_014680871.1, WP_014679155.1, WP_014679992.1, WP_014682417.1, WP_014682169.1

Subsystem: Transport, Outer Membrane